Arginine biosynthesis in Steroidobacter denitrificans DSM 18526

Genome GCF_001579945.1 (Gammaproteobacteria); 9 of 12 orthologous groups present.

- ArgB, N-acetylglutamate kinase (COG0548; EC 2.7.2.8): ACG33_RS14155 (WP_066922143.1, 306 aa)
  N-acetyl-L-glutamate + ATP = N-acetyl-L-glutamyl 5-phosphate + ADP
- ArgC, N-acetyl-gamma-glutamylphosphate reductase (COG0002; EC 1.2.1.38): ACG33_RS14140 (WP_168160107.1, 353 aa)
  N-acetyl-L-glutamate 5-semialdehyde + phosphate + NADP(+) = N-acetyl-L-glutamyl 5-phosphate + NADPH + H(+)
- ArgD, Acetylornithine aminotransferase (COG4992; EC 2.6.1.11;EC 2.6.1.17): ACG33_RS14145 (WP_210399097.1, 401 aa)
  N(2)-acetyl-L-ornithine + 2-oxoglutarate = N-acetyl-L-glutamate 5-semialdehyde + L-glutamate; N-succinyl-(2S,6S)-2,6-diaminopimelate + 2-oxoglutarate = (S)-2-succinylamino-6-oxoheptanedioate + L-glutamate
- ArgE, Acetylornithine deacetylase (COG0624; EC 3.5.1.16): ACG33_RS08510 (WP_237392595.1, 484 aa), ACG33_RS09725 (WP_066920756.1, 379 aa)
  N(2)-acetyl-L-ornithine + H2O = L-ornithine + acetate
- CarA, Carbamoylphosphate synthase small subunit (COG0505; EC 6.3.5.5): ACG33_RS06820 (WP_210399208.1, 405 aa)
  hydrogencarbonate + L-glutamine + 2 ATP + H2O = carbamoyl phosphate + L-glutamate + 2 ADP + phosphate + 2 H(+)
- CarB, Carbamoylphosphate synthase large subunit (COG0458; EC 6.3.5.5): ACG33_RS06825 (WP_066919820.1, 1074 aa)
  hydrogencarbonate + L-glutamine + 2 ATP + H2O = carbamoyl phosphate + L-glutamate + 2 ADP + phosphate + 2 H(+)
- ArgF, Ornithine carbamoyltransferase (COG0078; EC 2.1.3.3): ACG33_RS14150 (WP_066922141.1, 332 aa)
  carbamoyl phosphate + L-ornithine = L-citrulline + phosphate + H(+)
- ArgG, Argininosuccinate synthase (COG0137; EC 6.3.4.5): ACG33_RS14130 (WP_066922136.1, 415 aa)
  L-citrulline + L-aspartate + ATP = 2-(N(omega)-L-arginino)succinate + AMP + diphosphate + H(+)
- ArgH, Argininosuccinate lyase (COG0165; EC 4.3.2.1): ACG33_RS14160 (WP_066922145.1, 401 aa)
  2-(N(omega)-L-arginino)succinate = fumarate + L-arginine
Not found in this genome: ArgA (COG1246), ArgJ (COG1364), ArgD (COG0160)
